MapMan bin: Cell wall organisation > pectin
Species: Triticum turgidum
Database: MapMan bin assignment (PLAZA 5.0)
Identifier: 21.3
Parent bin: Cell wall organisation
Child terms with annotated genes: Cell wall organisation > pectin > homogalacturonan (71); Cell wall organisation > pectin > rhamnogalacturonan I (73); Cell wall organisation > pectin > rhamnogalacturonan II (6); Cell wall organisation > pectin > xylogalacturonan (6); Cell wall organisation > pectin > modification and degradation (55)

Cell wall organisation > pectin > homogalacturonan (71):
TRITD1Av1G119000, TRITD1Av1G147980, TRITD1Av1G166830, TRITD1Av1G198660, TRITD1Bv1G117660, TRITD1Bv1G137850, TRITD1Bv1G188240, TRITD1Bv1G228800, TRITD2Av1G023280, TRITD2Av1G026410, TRITD2Av1G027590, TRITD2Av1G057620, TRITD2Av1G187840, TRITD2Av1G198260, TRITD2Av1G236500, TRITD2Av1G243130, TRITD2Av1G278400, TRITD2Bv1G029990, TRITD2Bv1G034230, TRITD2Bv1G038770, TRITD2Bv1G042480, TRITD2Bv1G042490, TRITD2Bv1G042500, TRITD2Bv1G042610, TRITD2Bv1G042690,
TRITD2Bv1G051630, TRITD2Bv1G068080, TRITD2Bv1G161950, TRITD2Bv1G198560, TRITD2Bv1G242980, TRITD3Av1G016660, TRITD3Av1G081320, TRITD3Av1G152030, TRITD3Av1G202880, TRITD3Av1G283450, TRITD3Bv1G019780, TRITD3Bv1G086600, TRITD3Bv1G134490, TRITD3Bv1G229470, TRITD3Bv1G279460, TRITD4Av1G008980, TRITD4Av1G056300, TRITD4Av1G068180, TRITD4Av1G135420, TRITD4Av1G185310, TRITD4Av1G198770, TRITD4Bv1G008320, TRITD4Bv1G107510, TRITD4Bv1G117500, TRITD5Av1G019110,
TRITD5Av1G046600, TRITD5Av1G109480, TRITD5Av1G182200, TRITD5Av1G217840, TRITD5Av1G222840, TRITD5Bv1G019400, TRITD5Bv1G043500, TRITD5Bv1G091590, TRITD5Bv1G130060, TRITD5Bv1G171580, TRITD5Bv1G222340, TRITD6Av1G205500, TRITD6Av1G207580, TRITD6Bv1G141040, TRITD6Bv1G201170, TRITD6Bv1G204370, TRITD7Av1G035560, TRITD7Av1G049880, TRITD7Bv1G006070, TRITD7Bv1G023450, TRITD7Bv1G126070

Cell wall organisation > pectin > rhamnogalacturonan I (73):
TRITD7Bv1G085010, TRITD5Av1G154430, TRITD1Av1G168140, TRITD1Bv1G154130, TRITD4Av1G036560, TRITD3Av1G027990, TRITD2Bv1G184010, TRITD4Bv1G024880, TRITD4Av1G199630, TRITD4Av1G067700, TRITD2Av1G278680, TRITD1Av1G204190, TRITD4Bv1G057700, TRITD6Bv1G162910, TRITD3Bv1G121660, TRITD5Bv1G175610, TRITD4Av1G005300, TRITD4Bv1G151510, TRITD6Bv1G176020, TRITD2Bv1G033260, TRITD6Av1G180970, TRITD4Bv1G111470, TRITD5Bv1G088790, TRITD5Bv1G082170, TRITD4Av1G146230,
TRITD7Av1G081060, TRITD4Bv1G168760, TRITD6Bv1G089830, TRITD2Av1G025340, TRITD1Bv1G187420, TRITD1Av1G011820, TRITD4Av1G147090, TRITD7Bv1G148220, TRITD4Av1G007070, TRITD4Av1G019170, TRITD4Bv1G108220, TRITD1Bv1G015110, TRITD1Av1G198020, TRITD6Av1G174610, TRITD2Bv1G243450, TRITD5Av1G109380, TRITD3Bv1G215450, TRITD3Bv1G259990, TRITD6Bv1G169890, TRITD4Bv1G133750, TRITD6Av1G187270, TRITD2Av1G216270, TRITD2Av1G025330, TRITD7Av1G197290, TRITD7Bv1G163940,
TRITD3Bv1G032190, TRITD7Av1G074710, TRITD3Av1G132540, TRITD4Av1G064270, TRITD2Av1G222010, TRITD1Bv1G193310, TRITD7Bv1G057370, TRITD2Bv1G180380, TRITD4Bv1G166940, TRITD5Av1G105910, TRITD2Bv1G082720, TRITD7Bv1G050220, TRITD4Bv1G063520, TRITD6Av1G085510, TRITD1Av1G202990, TRITD4Bv1G055730, TRITD1Bv1G197380, TRITD5Bv1G143000, TRITD7Av1G213020, TRITD5Av1G185900, TRITD2Av1G073230, TRITD4Av1G136470, TRITD4Av1G179460

Cell wall organisation > pectin > rhamnogalacturonan II (6):
TRITD1Av1G212510, TRITD1Bv1G142550, TRITD1Bv1G200470, TRITD2Av1G025350, TRITD2Bv1G033340, TRITD6Bv1G056480

Cell wall organisation > pectin > xylogalacturonan (6):
TRITD7Av1G041420, TRITD6Bv1G131050, TRITD7Bv1G015040, TRITD7Bv1G015020, TRITD7Av1G041400, TRITD5Av1G015730

Cell wall organisation > pectin > modification and degradation (55):
TRITD1Av1G006730, TRITD1Av1G088430, TRITD1Av1G135080, TRITD1Av1G221520, TRITD1Bv1G090260, TRITD1Bv1G129190, TRITD1Bv1G219150, TRITD2Av1G004210, TRITD2Av1G045300, TRITD2Av1G223700, TRITD2Av1G247650, TRITD2Av1G252020, TRITD2Bv1G005080, TRITD2Bv1G058630, TRITD2Bv1G186080, TRITD2Bv1G213790, TRITD3Av1G152260, TRITD3Av1G198490, TRITD3Av1G285780, TRITD3Av1G285820, TRITD3Av1G285870, TRITD3Av1G285890, TRITD3Av1G285900, TRITD3Av1G285920, TRITD3Bv1G181100,
TRITD3Bv1G280950, TRITD3Bv1G280970, TRITD3Bv1G280990, TRITD3Bv1G281040, TRITD4Av1G235140, TRITD4Av1G253860, TRITD5Av1G183230, TRITD5Av1G226330, TRITD5Av1G235170, TRITD5Av1G235180, TRITD5Bv1G206130, TRITD5Bv1G225270, TRITD5Bv1G225330, TRITD5Bv1G225510, TRITD5Bv1G225520, TRITD5Bv1G234390, TRITD5Bv1G234410, TRITD6Av1G002190, TRITD6Av1G171210, TRITD6Av1G171330, TRITD6Bv1G003700, TRITD6Bv1G087220, TRITD6Bv1G158310, TRITD7Av1G009580, TRITD7Av1G024980,
TRITD7Av1G025430, TRITD7Av1G052100, TRITD7Av1G198100, TRITD7Bv1G026680, TRITD7Bv1G147440
